One subsystem of AGORA2 Corynebacterium aurimucosum ATCC 700975, a genome-scale metabolic model of Corynebacterium aurimucosum ATCC 700975, version 2.01: 4 reactions and 5 genes.

- (S)-2-Acetolactate + proton => (R)-Acetoin + Carbon dioxide in the cytosol. acetolactate decarboxylase (EC 4.1.1.5), encoded by g.2212.peg.2066.
- (R)-Acetoin + Coenzyme A + Nicotinamide adenine dinucleotide <=> Acetaldehyde + Acetyl-CoA + proton + Nicotinamide adenine dinucleotide - reduced in the cytosol. acetoin dehydrogenase complex (EC 2.3.1.190), no gene assigned.
- Flavin adenine dinucleotide oxidized + glutaryl-CoA(5-) + proton => crotonoyl-CoA(4-) + Carbon dioxide + Flavin adenine dinucleotide reduced in the cytosol. glutaryl-CoA dehydrogenase (EC 1.3.8.6), encoded by g.2212.peg.2484 or g.2212.peg.2075 or g.2212.peg.2465.
- Water + Nicotinamide adenine dinucleotide + Succinic semialdehyde <=> 2 proton + Nicotinamide adenine dinucleotide - reduced + Succinate in the cytosol. succinate-semialdehyde dehydrogenase (NAD), reversible (EC 1.2.1.16, 1.2.1.24), encoded by g.2212.peg.2198.

Subsystem: Butanoate metabolism